# Tupanvirus soda lake

Carbohydrate-active enzymes of this genome, by CAZy family (locus or protein name [GenBank protein]).
Taxonomy ID: 2126985
Lineage: Viruses; Varidnaviria; Bamfordvirae; Nucleocytoviricota; Megaviricetes; Imitervirales; Orthomivirineae; Mimiviridae; Megamimivirinae; Tupanvirus; Tupanvirus salinum
Glycoside Hydrolases (GH) in 4 proteins; GlycosylTransferases (GT) in 13 proteins; Carbohydrate-Binding Modules (CBM) in 5 proteins

GH18 (1): ORF [AUL78592.2]
GH152 (1): ORF [QKU34957.1]
GT2 (2): ORF [QKU34890.1]; ORF [QKU35669.1]
GT4 (1): glycosyl transferase [QKU35842.1]
GT4+GT4+GT4 (1): glycosyltransferases group 1 [QKU35148.1]
GT8 (1): glycosyltransferase [QKU35892.1]
GT25 (3): glycosyltransferase family 25 [QKU34722.1]; ORF [QKU35198.1]; ORF [QKU35568.1]
GT32 (3): glycosyl transferase [QKU35196.1]; mannosyl phosphorylinositol ceramide synthase SUR1 [QKU35797.1]; glycosyltransferase [QKU35786.1]
GTnc (1): ORF [QKU35876.1]
GTnc+GTnc (1): ORF [QKU35621.1]
CBM2+GH18 (2): chitinase, GH18 family [QKU34891.1]; ORF [QKU34760.1]
CBM13 (2): ORF [QKU35203.1]; ORF [QKU35006.1]
CBM16 (1): ORF [QKU35772.1]